Organism: Sulfitobacter sediminilitoris. Proteins placed by automatic annotation (unreviewed entries).

Sub-pathway: 5-aminolevulinate from glycine
Step 1 of 1: 5-aminolevulinate synthase (EC 2.3.1.37). Genes: hemA (GV827_02120, A0A6P0C4W9), hemA (GV827_06740, A0A6P0CCJ0), hemA (GV827_17340, A0A6P0CGE7)
  succinyl-CoA + glycine + H(+) = 5-aminolevulinate + CO2 + CoA [RHEA:12921]

Sub-pathway: coproporphyrinogen-III from 5-aminolevulinate
Step 1 of 4: porphobilinogen synthase (EC 4.2.1.24). Genes: hemB (GV827_07500, A0A6P0CAM0)
  2 5-aminolevulinate = porphobilinogen + 2 H2O + H(+) [RHEA:24064]
Step 2 of 4: hydroxymethylbilane synthase (EC 2.5.1.61). Genes: hemC (GV827_17320, A0A6P0CD32)
  4 porphobilinogen + H2O = hydroxymethylbilane + 4 NH4(+) [RHEA:13185]
Step 4 of 4: uroporphyrinogen decarboxylase (EC 4.1.1.37). Genes: hemE (GV827_17315, A0A6P0CFI9)
  uroporphyrinogen III + 4 H(+) = coproporphyrinogen III + 4 CO2 [RHEA:19865]

Sub-pathway: protoporphyrinogen-IX from coproporphyrinogen-III (AdoMet route)
Step 1 of 1: coproporphyrinogen dehydrogenase (EC 1.3.98.3). Genes: hemN (GV827_05720, A0A6P0C7U1)
  coproporphyrinogen III + 2 S-adenosyl-L-methionine = protoporphyrinogen IX + 2 5'-deoxyadenosine + 2 L-methionine + 2 CO2 [RHEA:15425]

Sub-pathway: protoporphyrin-IX from protoporphyrinogen-IX
Step 1 of 1. Genes: GV827_03885 (A0A6P0C603)
  protoporphyrinogen IX + 3 A = protoporphyrin IX + 3 AH2 [RHEA:62000]

Pathway: protoporphyrin-IX biosynthesis (porphyrin-containing compound metabolism) in Sulfitobacter sediminilitoris.
